Enterobactin biosynthesis in Rhodovulum kholense

Class: Siderophore biosynthesis. Proteins placed by automatic annotation (unreviewed entries).

Member. Genes: C8N38_11117 (A0A8E2VJR8)
  apo-[peptidyl-carrier protein] + CoA = holo-[peptidyl-carrier protein] + adenosine 3',5'-bisphosphate + H(+) [RHEA:46228]
  apo-[aryl-carrier protein] + CoA = holo-[aryl-carrier protein] + adenosine 3',5'-bisphosphate + H(+) [RHEA:48404]
